Protein biosynthesis > ribosome biogenesis > small ribosomal subunit (SSU) > SSU processome > pre-40S ribosomal subunit nuclear assembly > MPP10 module > assembly factor (Mpp10)
Durio zibethinus, MapMan bin assignment (PLAZA 5.0)

Identifier: 17.1.3.2.1.1.3
Parent bin: Protein biosynthesis > ribosome biogenesis > small ribosomal subunit (SSU) > SSU processome > pre-40S ribosomal subunit nuclear assembly > MPP10 module

Genes assigned to this bin (2):
- Duzib068G0468
- Duzib205G0963
